Organism: Hoyosella altamirensis. Proteins placed by automatic annotation (unreviewed entries).

Sub-pathway: sn-glycerol 3-phosphate from glycerol
Step 1 of 1: glycerol kinase (EC 2.7.1.30). Genes: glpK (FHU29_000025, A0A839RHP5), glpK (FHU29_002800, A0A839RR50)
  glycerol + ATP = sn-glycerol 3-phosphate + ADP + H(+) [RHEA:21644]

Pathway: glycerol degradation via glycerol kinase pathway (polyol metabolism) in Hoyosella altamirensis.
